# Thhalv10009402m.g targets

Organism: Eutrema salsugineum
Source: PlantRegMap
Method: promoter motif matches that lie in conserved elements or pass the FunTFBS conservation filter

Targets with a functional binding site (FunTFBS) (96):
Thhalv10000007m.g, Thhalv10000058m.g, Thhalv10000072m.g, Thhalv10000162m.g, Thhalv10000167m.g, Thhalv10000338m.g, Thhalv10000559m.g, Thhalv10000838m.g, Thhalv10001293m.g, Thhalv10001303m.g, Thhalv10001932m.g, Thhalv10002729m.g, Thhalv10003793m.g, Thhalv10003799m.g, Thhalv10003939m.g, Thhalv10004010m.g, Thhalv10004144m.g, Thhalv10004215m.g, Thhalv10004527m.g, Thhalv10004584m.g, Thhalv10004968m.g, Thhalv10005837m.g, Thhalv10006627m.g, Thhalv10007219m.g, Thhalv10007720m.g,
Thhalv10008006m.g, Thhalv10008119m.g, Thhalv10008165m.g, Thhalv10008891m.g, Thhalv10008970m.g, Thhalv10009545m.g, Thhalv10010305m.g, Thhalv10010704m.g, Thhalv10010826m.g, Thhalv10011490m.g, Thhalv10012528m.g, Thhalv10012545m.g, Thhalv10012616m.g, Thhalv10012715m.g, Thhalv10012845m.g, Thhalv10012993m.g, Thhalv10013481m.g, Thhalv10013686m.g, Thhalv10013834m.g, Thhalv10014150m.g, Thhalv10014152m.g, Thhalv10014167m.g, Thhalv10014432m.g, Thhalv10015731m.g, Thhalv10016285m.g,
Thhalv10016362m.g, Thhalv10016406m.g, Thhalv10016881m.g, Thhalv10017219m.g, Thhalv10017502m.g, Thhalv10017783m.g, Thhalv10017882m.g, Thhalv10017945m.g, Thhalv10018133m.g, Thhalv10018397m.g, Thhalv10018656m.g, Thhalv10018848m.g, Thhalv10018937m.g, Thhalv10019115m.g, Thhalv10019236m.g, Thhalv10020178m.g, Thhalv10020261m.g, Thhalv10020416m.g, Thhalv10020643m.g, Thhalv10020887m.g, Thhalv10021098m.g, Thhalv10021463m.g, Thhalv10022183m.g, Thhalv10022929m.g, Thhalv10023336m.g,
Thhalv10023565m.g, Thhalv10023613m.g, Thhalv10024093m.g, Thhalv10024122m.g, Thhalv10024227m.g, Thhalv10024278m.g, Thhalv10024429m.g, Thhalv10024639m.g, Thhalv10024841m.g, Thhalv10025154m.g, Thhalv10025247m.g, Thhalv10025403m.g, Thhalv10025468m.g, Thhalv10025796m.g, Thhalv10025825m.g, Thhalv10026238m.g, Thhalv10026288m.g, Thhalv10026395m.g, Thhalv10027760m.g, Thhalv10028369m.g, Thhalv10028383m.g

Targets with a motif in a conserved element (356):
Thhalv10000057m.g, Thhalv10000079m.g, Thhalv10000085m.g, Thhalv10000180m.g, Thhalv10000354m.g, Thhalv10000388m.g, Thhalv10000909m.g, Thhalv10001235m.g, Thhalv10001295m.g, Thhalv10001367m.g, Thhalv10001456m.g, Thhalv10001774m.g, Thhalv10001791m.g, Thhalv10001971m.g, Thhalv10002018m.g, Thhalv10002029m.g, Thhalv10002064m.g, Thhalv10002083m.g, Thhalv10002172m.g, Thhalv10002374m.g, Thhalv10002410m.g, Thhalv10002440m.g, Thhalv10002446m.g, Thhalv10002454m.g, Thhalv10002543m.g,
Thhalv10002595m.g, Thhalv10002616m.g, Thhalv10002675m.g, Thhalv10003218m.g, Thhalv10003310m.g, Thhalv10003355m.g, Thhalv10003396m.g, Thhalv10003527m.g, Thhalv10003647m.g, Thhalv10003722m.g, Thhalv10003727m.g, Thhalv10003757m.g, Thhalv10003808m.g, Thhalv10003879m.g, Thhalv10003965m.g, Thhalv10004042m.g, Thhalv10004059m.g, Thhalv10004137m.g, Thhalv10004138m.g, Thhalv10004256m.g, Thhalv10004337m.g, Thhalv10004340m.g, Thhalv10004341m.g, Thhalv10004504m.g, Thhalv10004636m.g,
Thhalv10004693m.g, Thhalv10004732m.g, Thhalv10004752m.g, Thhalv10005090m.g, Thhalv10005184m.g, Thhalv10005239m.g, Thhalv10005368m.g, Thhalv10005511m.g, Thhalv10005610m.g, Thhalv10005732m.g, Thhalv10005785m.g, Thhalv10005792m.g, Thhalv10005794m.g, Thhalv10005820m.g, Thhalv10005879m.g, Thhalv10005971m.g, Thhalv10006088m.g, Thhalv10006098m.g, Thhalv10006149m.g, Thhalv10006183m.g, Thhalv10006216m.g, Thhalv10006265m.g, Thhalv10006276m.g, Thhalv10006389m.g, Thhalv10006570m.g,
Thhalv10006612m.g, Thhalv10006665m.g, Thhalv10007025m.g, Thhalv10007073m.g, Thhalv10007078m.g, Thhalv10007193m.g, Thhalv10007304m.g, Thhalv10007444m.g, Thhalv10007475m.g, Thhalv10007491m.g, Thhalv10007582m.g, Thhalv10007716m.g, Thhalv10007808m.g, Thhalv10007861m.g, Thhalv10007930m.g, Thhalv10008055m.g, Thhalv10008083m.g, Thhalv10008219m.g, Thhalv10008247m.g, Thhalv10008298m.g, Thhalv10008336m.g, Thhalv10008384m.g, Thhalv10008417m.g, Thhalv10008513m.g, Thhalv10008642m.g,
Thhalv10008683m.g, Thhalv10008738m.g, Thhalv10008846m.g, Thhalv10008894m.g, Thhalv10008899m.g, Thhalv10008925m.g, Thhalv10008954m.g, Thhalv10009118m.g, Thhalv10009143m.g, Thhalv10009159m.g, Thhalv10009195m.g, Thhalv10009421m.g, Thhalv10009604m.g, Thhalv10009713m.g, Thhalv10009930m.g, Thhalv10009934m.g, Thhalv10010040m.g, Thhalv10010182m.g, Thhalv10010235m.g, Thhalv10010367m.g, Thhalv10010381m.g, Thhalv10010498m.g, Thhalv10010777m.g, Thhalv10010779m.g, Thhalv10010981m.g,
Thhalv10011054m.g, Thhalv10011061m.g, Thhalv10011294m.g, Thhalv10011482m.g, Thhalv10011550m.g, Thhalv10011609m.g, Thhalv10011644m.g, Thhalv10011650m.g, Thhalv10011877m.g, Thhalv10012411m.g, Thhalv10012445m.g, Thhalv10012503m.g, Thhalv10012552m.g, Thhalv10012598m.g, Thhalv10012609m.g, Thhalv10012631m.g, Thhalv10012636m.g, Thhalv10012639m.g, Thhalv10012642m.g, Thhalv10012661m.g, Thhalv10012678m.g, Thhalv10012819m.g, Thhalv10012942m.g, Thhalv10013133m.g, Thhalv10013155m.g,
Thhalv10013270m.g, Thhalv10013295m.g, Thhalv10013326m.g, Thhalv10013334m.g, Thhalv10013440m.g, Thhalv10013477m.g, Thhalv10013571m.g, Thhalv10013699m.g, Thhalv10013735m.g, Thhalv10013910m.g, Thhalv10013940m.g, Thhalv10013981m.g, Thhalv10014061m.g, Thhalv10014075m.g, Thhalv10014140m.g, Thhalv10014276m.g, Thhalv10014336m.g, Thhalv10014473m.g, Thhalv10014512m.g, Thhalv10014523m.g, Thhalv10014607m.g, Thhalv10014622m.g, Thhalv10014756m.g, Thhalv10014808m.g, Thhalv10014828m.g,
Thhalv10014914m.g, Thhalv10014979m.g, Thhalv10014986m.g, Thhalv10015071m.g, Thhalv10015215m.g, Thhalv10015229m.g, Thhalv10015314m.g, Thhalv10015370m.g, Thhalv10015395m.g, Thhalv10015458m.g, Thhalv10015479m.g, Thhalv10015550m.g, Thhalv10015675m.g, Thhalv10015733m.g, Thhalv10015844m.g, Thhalv10015861m.g, Thhalv10015891m.g, Thhalv10015965m.g, Thhalv10016049m.g, Thhalv10016084m.g, Thhalv10016095m.g, Thhalv10016139m.g, Thhalv10016247m.g, Thhalv10016346m.g, Thhalv10016347m.g,
Thhalv10016407m.g, Thhalv10016432m.g, Thhalv10016495m.g, Thhalv10016747m.g, Thhalv10016764m.g, Thhalv10016776m.g, Thhalv10016896m.g, Thhalv10016966m.g, Thhalv10016982m.g, Thhalv10017027m.g, Thhalv10017052m.g, Thhalv10017083m.g, Thhalv10017089m.g, Thhalv10017291m.g, Thhalv10017325m.g, Thhalv10017359m.g, Thhalv10017464m.g, Thhalv10017474m.g, Thhalv10017503m.g, Thhalv10017508m.g, Thhalv10017699m.g, Thhalv10017869m.g, Thhalv10017872m.g, Thhalv10017892m.g, Thhalv10018096m.g,
Thhalv10018206m.g, Thhalv10018211m.g, Thhalv10018229m.g, Thhalv10018241m.g, Thhalv10018351m.g, Thhalv10018373m.g, Thhalv10018393m.g, Thhalv10018443m.g, Thhalv10018483m.g, Thhalv10018568m.g, Thhalv10018702m.g, Thhalv10018983m.g, Thhalv10018994m.g, Thhalv10019127m.g, Thhalv10019201m.g, Thhalv10019207m.g, Thhalv10019239m.g, Thhalv10019333m.g, Thhalv10019411m.g, Thhalv10019455m.g, Thhalv10019600m.g, Thhalv10019625m.g, Thhalv10019862m.g, Thhalv10019863m.g, Thhalv10019879m.g,
Thhalv10019931m.g, Thhalv10019950m.g, Thhalv10020039m.g, Thhalv10020073m.g, Thhalv10020220m.g, Thhalv10020256m.g, Thhalv10020273m.g, Thhalv10020324m.g, Thhalv10020337m.g, Thhalv10020339m.g, Thhalv10020597m.g, Thhalv10020730m.g, Thhalv10020733m.g, Thhalv10020779m.g, Thhalv10020789m.g, Thhalv10020803m.g, Thhalv10020892m.g, Thhalv10020962m.g, Thhalv10021010m.g, Thhalv10021118m.g, Thhalv10021142m.g, Thhalv10021215m.g, Thhalv10021243m.g, Thhalv10021259m.g, Thhalv10021380m.g,
Thhalv10021391m.g, Thhalv10021563m.g, Thhalv10021682m.g, Thhalv10021801m.g, Thhalv10021814m.g, Thhalv10021849m.g, Thhalv10021865m.g, Thhalv10021942m.g, Thhalv10021970m.g, Thhalv10022022m.g, Thhalv10022124m.g, Thhalv10022161m.g, Thhalv10022246m.g, Thhalv10022301m.g, Thhalv10022316m.g, Thhalv10022427m.g, Thhalv10022493m.g, Thhalv10022551m.g, Thhalv10022572m.g, Thhalv10022581m.g, Thhalv10022614m.g, Thhalv10022661m.g, Thhalv10022720m.g, Thhalv10022941m.g, Thhalv10023098m.g,
Thhalv10023291m.g, Thhalv10023525m.g, Thhalv10023633m.g, Thhalv10023776m.g, Thhalv10023872m.g, Thhalv10023899m.g, Thhalv10024238m.g, Thhalv10024246m.g, Thhalv10024312m.g, Thhalv10024374m.g, Thhalv10024385m.g, Thhalv10024402m.g, Thhalv10024413m.g, Thhalv10024425m.g, Thhalv10024563m.g, Thhalv10024580m.g, Thhalv10024609m.g, Thhalv10024681m.g, Thhalv10024845m.g, Thhalv10024900m.g, Thhalv10024949m.g, Thhalv10025116m.g, Thhalv10025196m.g, Thhalv10025220m.g, Thhalv10025276m.g,
Thhalv10025783m.g, Thhalv10025847m.g, Thhalv10025985m.g, Thhalv10025993m.g, Thhalv10026065m.g, Thhalv10026090m.g, Thhalv10026108m.g, Thhalv10026434m.g, Thhalv10026563m.g, Thhalv10026643m.g, Thhalv10026645m.g, Thhalv10026677m.g, Thhalv10026968m.g, Thhalv10026976m.g, Thhalv10027488m.g, Thhalv10027504m.g, Thhalv10027613m.g, Thhalv10027974m.g, Thhalv10028025m.g, Thhalv10028051m.g, Thhalv10028113m.g, Thhalv10028118m.g, Thhalv10028294m.g, Thhalv10028522m.g, Thhalv10028641m.g,
Thhalv10028700m.g, Thhalv10028744m.g, Thhalv10028857m.g, Thhalv10029030m.g, Thhalv10029049m.g, Thhalv10029450m.g
